Glycerophospholipid metabolism in Owenweeksia hongkongensis DSM 17368

Class: Membrane lipid metabolism. Proteins placed by automatic annotation (unreviewed entries).

Member: glycerol-3-phosphate dehydrogenase [NAD(P)(+)] (EC 1.1.1.94); glycerol-3-phosphate dehydrogenase (NAD(+)) (EC 1.1.1.8). Genes: gpsA (Oweho_2548, G8R8C3)
  sn-glycerol 3-phosphate + NAD(+) = dihydroxyacetone phosphate + NADH + H(+) [RHEA:11092]
  sn-glycerol 3-phosphate + NADP(+) = dihydroxyacetone phosphate + NADPH + H(+) [RHEA:11096]
